Organism: Oryza brachyantha
Source: MapMan bin assignment (PLAZA 5.0)

Genes assigned to this bin (2):
- LOC102714952 (uncharacterized LOC102714952)
- OB08G15110

MapMan bin: RNA processing > RNA 3'-end processing > mRNA polyadenylation > Cleavage Factor II (CF-IIm) complex > component Pcf11
Identifier: 16.3.1.5.2
Parent bin: RNA processing > RNA 3'-end processing > mRNA polyadenylation > Cleavage Factor II (CF-IIm) complex
